Organism: Paraprevotella xylaniphila YIT 11841. Proteins placed by automatic annotation (unreviewed entries).

Sub-pathway: 2-amino-4-hydroxy-6-hydroxymethyl-7,8-dihydropteridine diphosphate from 7,8-dihydroneopterin triphosphate
Step 3 of 4: dihydroneopterin aldolase (EC 4.1.2.25). Genes: HMPREF9442_00939 (F3QRY4)
  7,8-dihydroneopterin = 6-hydroxymethyl-7,8-dihydropterin + glycolaldehyde [RHEA:10540]

Sub-pathway: 5,6,7,8-tetrahydrofolate from 7,8-dihydrofolate
Step 1 of 1: dihydrofolate reductase (EC 1.5.1.3). Genes: HMPREF9442_03219 (F3QYC5)
  (6S)-5,6,7,8-tetrahydrofolate + NADP(+) = 7,8-dihydrofolate + NADPH + H(+) [RHEA:15009]

Not placed at a step:
Other members. Genes: HMPREF9442_02147 (F3QVC1), HMPREF9442_02858 (F3QXC3)

Pathway: tetrahydrofolate biosynthesis (cofactor biosynthesis) in Paraprevotella xylaniphila YIT 11841.
